Organism: Zea mays CML333
Source: MaizeGDB_E2P2_CML333 E2P2 pathway table (computationally predicted pathway/genome database)

Steps:
1. S-adenosyl-L-methionine + O-phosphoethanolamine => H+ + S-adenosyl-L-homocysteine + N-methylethanolamine phosphate (EC 2.1.1.103)
   enzyme: phosphoethanolamine N-methyltransferase, encoded by Zm00026ab045770, Zm00026ab108910, Zm00026ab149010, Zm00026ab150060, Zm00026ab156910, Zm00026ab224410, Zm00026ab226280, Zm00026ab297850, Zm00026ab322270, Zm00026ab344660, Zm00026ab349410, Zm00026ab357880, Zm00026ab364210, Zm00026ab370440
2. S-adenosyl-L-methionine + N-methylethanolamine phosphate => H+ + N-dimethylethanolamine phosphate + S-adenosyl-L-homocysteine (EC 2.1.1.103)
   no enzyme is linked to this step in the database
3. H+ + N-dimethylethanolamine phosphate + CTP => CDP-N-dimethylethanolamine + diphosphate (EC 2.7.7)
   no enzyme is linked to this step in the database
4. CDP-N-dimethylethanolamine + a 1,2-diacyl-sn-glycerol => a phosphatidyl-N-dimethylethanolamine + CMP + H+ (EC 2.7.8)
   no enzyme is linked to this step in the database
5. S-adenosyl-L-methionine + a phosphatidyl-N-dimethylethanolamine => a phosphatidylcholine + S-adenosyl-L-homocysteine + H+ (EC 2.1.1.71)
   enzyme: phosphatidyl-N-methylethanolamine N-methyltransferase, encoded by Zm00026ab186000

Genes (15): Zm00026ab045770, Zm00026ab108910, Zm00026ab149010, Zm00026ab150060, Zm00026ab156910, Zm00026ab224410, Zm00026ab226280, Zm00026ab297850, Zm00026ab322270, Zm00026ab344660, Zm00026ab349410, Zm00026ab357880, Zm00026ab364210, Zm00026ab370440, Zm00026ab186000

The pathway described above is: phosphatidylcholine biosynthesis IV

Identifier: PWY4FS-4
Pathway class: Phosphatidylcholine Biosynthesis
Evidence in the reference record: experimental
References: PMID 7998981, 16666464, 16666397

Summary (from the reference record of this pathway):
Phosphatidylcholine is one of the major constituents of membrane phospholipids (see superpathway of phospholipid biosynthesis II (plants)). The phosphatidylcholine biosynthetic pathways vary among different organisms. There are at least four alternative routes have been reported in plants. Two additional routes were reported in animals[PMID 438165] and bacteria[PMID 10858449]. 1) The Kennedy pathway (phosphatidylcholine biosynthesis I) depends on choline kinase and on the availability of choline. 2) The second pathway (phosphatidylcholine biosynthesis II) depends on three consecutive N-methylation steps that are carried out on phospho-bases, phosphoethanolamine, phospho-N-methylethanolamine, and phospho-N-dimethylethanolamine. 3) The third pathway (phosphatidylcholine biosynthesis IV) depends on an initial N-methylation with phospho-base phosphoethanolamine, and followed by two downstream N-methylations on phosphatidyl-bases, phosphatidyl-N-methylethanolamine and phosphatidyl-N-dimethylethanolamine. In plants, phosphatidyl-N-methylethanolamine is believed to be derived from CDP-methylethanolamine, whereas in animals, it is a direct methylation product from phosphatidylethanolamine[PMID 438165]. 4) The forth pathway (depicted here) depends on two N-methylations with phospho-base phosphoethanolamine and phospho-N-methylethanolamine, followed by a downstream N-methylation on phosphatidyl-base phosphatidyl-N-dimethylethanolamine. Radio tracer experiments with crude cell extracts suggested such a pathway in carrot[PMID 16666464] and in olive[PMID 7998981].
